Chorismate biosynthesis in Candidatus Entotheonella factor

Class: Metabolic intermediate biosynthesis. Proteins placed by automatic annotation (unreviewed entries).

Sub-pathway: chorismate from D-erythrose 4-phosphate and phosphoenolpyruvate
Step 1 of 7: 3-deoxy-7-phosphoheptulonate synthase (EC 2.5.1.54). Genes: ETSY1_35565 (W4L8F8), ETSY1_02075 (W4LYQ5)
  D-erythrose 4-phosphate + phosphoenolpyruvate + H2O = 7-phospho-2-dehydro-3-deoxy-D-arabino-heptonate + phosphate [RHEA:14717]
Step 2 of 7: 3-dehydroquinate synthase (EC 4.2.3.4). Genes: aroB (ETSY1_34715, W4L8Q1)
  7-phospho-2-dehydro-3-deoxy-D-arabino-heptonate = 3-dehydroquinate + phosphate [RHEA:21968]
Step 3 of 7: 3-dehydroquinate dehydratase (EC 4.2.1.10). Genes: aroQ (ETSY1_38570, W4L7C2), aroQ (ETSY1_34705, W4L9V1)
  3-dehydroquinate = 3-dehydroshikimate + H2O [RHEA:21096]
Step 4 of 7: shikimate dehydrogenase (NADP(+)) (EC 1.1.1.25). Genes: aroE (ETSY1_44180, W4L358)
  shikimate + NADP(+) = 3-dehydroshikimate + NADPH + H(+) [RHEA:17737]
Step 5 of 7: shikimate kinase (EC 2.7.1.71). Genes: aroK (ETSY1_11475, W4LSH2)
  shikimate + ATP = 3-phosphoshikimate + ADP + H(+) [RHEA:13121]
Step 7 of 7: chorismate synthase (EC 4.2.3.5). Genes: aroC (ETSY1_42270, W4L5Z9)
  5-O-(1-carboxyvinyl)-3-phosphoshikimate = chorismate + phosphate [RHEA:21020]
